Cell cycle organisation > mitosis and meiosis > metaphase to anaphase transition > Anaphase-Promoting Complex/Cyclosome (APC/C)-dependent ubiquitination > APC/C E3 ubiquitin protein ligase complex > catalytic core subcomplex
Schrenkiella parvula, MapMan bin assignment (PLAZA 5.0)

Identifier: 13.3.3.1.1.3
Parent bin: Cell cycle organisation > mitosis and meiosis > metaphase to anaphase transition > Anaphase-Promoting Complex/Cyclosome (APC/C)-dependent ubiquitination > APC/C E3 ubiquitin protein ligase complex
Child terms with annotated genes: Cell cycle organisation > mitosis and meiosis > metaphase to anaphase transition > Anaphase-Promoting Complex/Cyclosome (APC/C)-dependent ubiquitination > APC/C E3 ubiquitin protein ligase complex > catalytic core subcomplex > scaffold component APC2 (1); Cell cycle organisation > mitosis and meiosis > metaphase to anaphase transition > Anaphase-Promoting Complex/Cyclosome (APC/C)-dependent ubiquitination > APC/C E3 ubiquitin protein ligase complex > catalytic core subcomplex > component APC10 (1)

Cell cycle organisation > mitosis and meiosis > metaphase to anaphase transition > Anaphase-Promoting Complex/Cyclosome (APC/C)-dependent ubiquitination > APC/C E3 ubiquitin protein ligase complex > catalytic core subcomplex > scaffold component APC2 (1):
- Sp7g01960

Cell cycle organisation > mitosis and meiosis > metaphase to anaphase transition > Anaphase-Promoting Complex/Cyclosome (APC/C)-dependent ubiquitination > APC/C E3 ubiquitin protein ligase complex > catalytic core subcomplex > component APC10 (1):
Sp3g31700
